A KEGG organism pathway
Organism: Aggregatibacter aphrophilus W10433 (Prokaryotes > Bacteria > other Gammaproteobacteria > Aggregatibacter)
Projected from a reference pathway through KEGG orthologs, so not all of it need apply to this organism.

Genes
dnaE (ADJ80_04885): DNA polymerase III subunit alpha [K02337; EC 2.7.7.7]
ADJ80_06440: DNA polymerase III subunit gamma/tau [K02343; EC 2.7.7.7]
ADJ80_00310: DNA polymerase III subunit delta' [K02341; EC 2.7.7.7]
ADJ80_03600: DNA polymerase III subunit delta [K02340; EC 2.7.7.7]
ADJ80_10545: DNA polymerase III subunit psi [K02344; EC 2.7.7.7]
ADJ80_10085: DNA polymerase III subunit chi [K02339; EC 2.7.7.7]
ADJ80_04835: DNA polymerase III subunit beta [K02338; EC 2.7.7.7]
ADJ80_07630: DNA helicase [K02314; EC 5.6.2.3]
dnaG (ADJ80_04295): DNA primase [K02316; EC 2.7.7.101]
ADJ80_03640: single-stranded DNA-binding protein [K03111]
ADJ80_05710: ribonuclease H [K03469; EC 3.1.26.4]
rnhB (ADJ80_00430): ribonuclease HII [K03470; EC 3.1.26.4]
ADJ80_02145: DNA polymerase I [K02335; EC 2.7.7.7]
ligA (ADJ80_04320): aromatic ring-opening dioxygenase LigA [K01972; EC 6.5.1.2]

This pathway is DNA replication - Aggregatibacter aphrophilus W10433.
KEGG pathway aaz03030
Class: Genetic Information Processing > Replication and repair
